EMBL GEMs Kushneria marisflavi SW32: Central Metabolism
Organism: Kushneria marisflavi SW32
4 reactions and 6 genes.
The model file names no subsystems; reactions are grouped by the subsystem or pathway that their identifiers have in BiGG, VMH, KEGG or MetaCyc, so a group may be only a fragment of its pathway.

- Flavin adenine dinucleotide oxidized + Glycerol 3-phosphate => Dihydroxyacetone phosphate + Flavin adenine dinucleotide reduced in the cytosol. Glycerol-3-phosphate dehydrogenase (FAD) (EC 1.1.99.5), encoded by WP_086901493.1.
- H+ + Nicotinamide adenine dinucleotide phosphate - reduced + Succinic semialdehyde <=> Gamma-hydroxybutyrate + Nicotinamide adenine dinucleotide phosphate in the cytosol. Gamma-hydroxybutyrate dehydrogenase (NADPH) (EC 1.1.1.-, 1.1.1.), encoded by WP_086900192.1.
- Myo-Inositol + Nicotinamide adenine dinucleotide => H+ + Nicotinamide adenine dinucleotide - reduced + 2-Inosose in the cytosol. Inositol 2-dehydrogenase (EC 1.1.1.18), encoded by WP_086900420.1 or WP_086900623.1.
- Acetoacetate + Succinyl-CoA => Acetoacetyl-CoA + Succinate in the cytosol. 3-oxoacid CoA-transferase (Succinyl-CoA: acetoacetate) (EC 2.8.3.5), encoded by WP_086900648.1 or (WP_086900647.1 and WP_086900648.1).

Genes: WP_086901493.1, WP_086900192.1, WP_086900420.1, WP_086900623.1, WP_086900648.1, WP_086900647.1